DNA replication in Nocardioides guangzhouensis

Class: Genetic information processing. Proteins placed by automatic annotation (unreviewed entries).

Member: ribonucleoside-diphosphate reductase (EC 1.17.4.1). Genes: EKO23_15895 (A0A4Q4Z915), EKO23_15900 (A0A4Q4Z919)
  a 2'-deoxyribonucleoside 5'-diphosphate + [thioredoxin]-disulfide + H2O = a ribonucleoside 5'-diphosphate + [thioredoxin]-dithiol [RHEA:23252]
